A KEGG organism pathway
Organism: Arthrobacter zhaoxinii (Prokaryotes > Bacteria > Actinomycetota > Arthrobacter)
The steps and any description are KEGG's general ones. This genome's genes are matched to them by orthology.

[Reactions]
* 1D-myo-Inositol 3-phosphate => myo-Inositol. 1D-myo-Inositol 3-phosphate + H2O <=> myo-Inositol + Orthophosphate (R01187, EC 3.1.3.25). Catalysed by myo-inositol-1(or 4)-monophosphatase: N2K95_05010.
* Inositol 1-phosphate => myo-Inositol. Inositol 1-phosphate + H2O <=> myo-Inositol + Orthophosphate (R01185, EC 3.1.3.25). Catalysed by myo-inositol-1(or 4)-monophosphatase: N2K95_05010.
* 3-Oxopropanoate => Acetyl-CoA. 3-Oxopropanoate + CoA + NAD+ <=> Acetyl-CoA + CO2 + NADH + H+ (R00705, EC 1.2.1.18, 1.2.1.27). Catalysed by malonate-semialdehyde dehydrogenase (acetylating) / methylmalonate-semialdehyde dehydrogenase: N2K95_11330.
* 3-Oxopropanoate => Acetyl-CoA. 3-Oxopropanoate + CoA + NADP+ <=> Acetyl-CoA + CO2 + NADPH + H+ (R00706, EC 1.2.1.18). Catalysed by malonate-semialdehyde dehydrogenase (acetylating) / methylmalonate-semialdehyde dehydrogenase: N2K95_11330.
* Glycerone phosphate => D-Glyceraldehyde 3-phosphate. D-Glyceraldehyde 3-phosphate <=> Glycerone phosphate (R01015, EC 5.3.1.1). Catalysed by triosephosphate isomerase (TIM): tpiA (N2K95_08340).
* 1D-myo-Inositol 3-phosphate => 1-Phosphatidyl-1D-myo-inositol 3-phosphate. 1D-myo-Inositol 3-phosphate + CDP-diacylglycerol <=> 1-Phosphatidyl-1D-myo-inositol 3-phosphate + CMP (R13328, EC 2.7.8.-). Catalysed by phosphatidylinositol phosphate synthase: N2K95_09405.
* myo-Inositol 4-phosphate => myo-Inositol. myo-Inositol 4-phosphate + H2O <=> myo-Inositol + Orthophosphate (R01186, EC 3.1.3.25). Catalysed by myo-inositol-1(or 4)-monophosphatase: N2K95_05010.
* D-Glucose 6-phosphate <=> 1D-myo-Inositol 3-phosphate (R07324, EC 5.5.1.4). Catalysed by myo-inositol-1-phosphate synthase: N2K95_06840, N2K95_16125.

This pathway is Inositol phosphate metabolism - Arthrobacter zhaoxinii.
KEGG pathway azx00562
Class: Metabolism > Carbohydrate metabolism
